Myo-inositol biosynthesis in Hyalomma excavatum

Class: Polyol metabolism. Proteins placed by automatic annotation (unreviewed entries).

Sub-pathway: myo-inositol from D-glucose 6-phosphate
Step 2 of 2: inositol-phosphate phosphatase (EC 3.1.3.25). Genes: A0A131XD61
  a myo-inositol phosphate + H2O = myo-inositol + phosphate [RHEA:24056]
